Purine and Pyrimidine Biosynthesis in Buchnera aphidicola Cinara confinis BCiconfinis
Subsystem of EMBL GEMs Buchnera aphidicola Cinara confinis BCiconfinis, a genome-scale metabolic model of Buchnera aphidicola Cinara confinis BCiconfinis. It holds 3 reactions.
The model file names no subsystems; reactions are grouped by the subsystem or pathway that their identifiers have in BiGG, VMH, KEGG or MetaCyc, so a group may be only a fragment of its pathway.

1. IMP cyclohydrolase (IMPC), EC 3.5.4.10
   H2O + IMP ⇌ 5-Formamido-1-(5-phospho-D-ribosyl)imidazole-4-carboxamide  (cytosol)

2. IMP dehydrogenase (IMPD), EC 1.1.1.205
   H2O + IMP + NAD+ → H+ + NADH + Xanthosine 5'-phosphate  (cytosol)

3. GMP synthase (GMPS2), EC 6.3.5.2
   ATP + L-Glutamine + H2O + Xanthosine 5'-phosphate → AMP + L-Glutamate + GMP + 2 H+ + Diphosphate  (cytosol)